One subsystem of AGORA2 Clostridium sp 7 2 43FAA, a genome-scale metabolic model of Clostridium sp 7 2 43FAA, version 2.01: 7 reactions and 5 genes.

- crotonoyl-CoA(4-) + H+ + NADH -> Butanoyl-CoA + NAD+ in the cytosol. acyl-CoA dehydrogenase (butanoyl-CoA), encoded by 457396.3.peg.2026.
- crotonoyl-CoA(4-) + Oxidized ferredoxin + 2 H+ + 2 NADH <-> Butanoyl-CoA + Reduced ferredoxin + 2 NAD+ in the cytosol. Conversion of crotonoyl-CoA to butyryl-CoA by Bcd-Etf complex, no gene assigned.
- Butanoyl-CoA + phosphate <-> Butanoyl phosphate + CoA in the cytosol. Phosphate butyryltransferase (EC 2.3.1.19), encoded by 457396.3.peg.1602. MetaNetX MNXR5821.
- ATP + Butyrate <-> ADP + Butanoyl phosphate in the cytosol. Butyrate kinase, reversible (EC 2.7.2.7), encoded by 457396.3.peg.1603 and 457396.3.peg.1604. MetaNetX MNXR6040.
- Reduced ferredoxin [cytosol] + NAD+ [cytosol] <-> Oxidized ferredoxin [cytosol] + H+ [extracellular space] + NADH [cytosol]. Ferredoxin:NAD oxidoreductase, generating a proton motive force (EC 1.18.1.3), no gene assigned.
- Acetoacetyl-CoA + H+ + NADPH -> (S)-3-hydroxybutanoyl-CoA(4-) + NADP+ in the cytosol. acetoacetyl-CoA reductase reversible, encoded by 457396.3.peg.2029.
- (S)-3-hydroxybutanoyl-CoA(4-) <-> (R)-3-hydroxybutanoyl-CoA(4-) in the cytosol. (S)-3-Hydroxybutanoyl-coa[c] 3-epimerase (EC 5.1.2.3), no gene assigned. MetaNetX MNXR6494.

Genes: 457396.3.peg.2026, 457396.3.peg.1603, 457396.3.peg.1604, 457396.3.peg.1602, 457396.3.peg.2029

Subsystem: Butanoate metabolism